A KEGG organism pathway
Organism: Vagococcus teuberi (Prokaryotes > Bacteria > Bacilli > Vagococcus)
Genes are placed on KEGG's reference pathway by orthology. The organism may not use every step.

Reactions
  1-Hydroxymethylnaphthalene => 1-Naphthaldehyde. 1-Hydroxymethylnaphthalene + NAD+ <=> 1-Naphthaldehyde + NADH + H+ (R06917, EC 1.1.1.1). Catalysed by S-(hydroxymethyl)glutathione dehydrogenase / alcohol dehydrogenase: BHY08_10625; acetaldehyde dehydrogenase / alcohol dehydrogenase: BHY08_08775.
  (2-Naphthyl)methanol => 2-Naphthaldehyde. (2-Naphthyl)methanol + NAD+ <=> 2-Naphthaldehyde + NADH + H+ (R06927, EC 1.1.1.1). Catalysed by S-(hydroxymethyl)glutathione dehydrogenase / alcohol dehydrogenase: BHY08_10625; acetaldehyde dehydrogenase / alcohol dehydrogenase: BHY08_08775.

Name of this pathway: Naphthalene degradation - Vagococcus teuberi
KEGG pathway vte00626
Class: Metabolism > Xenobiotics biodegradation and metabolism
